Regulon: hb-1 targets
Species: Solanum lycopersicum
Database: PlantRegMap
Transcription factor gene: Solyc02g086930.2
Product: leucine-zipper transcription factor HD1
Method: promoter scan with the factor's binding motif, no further support

Genes with the motif in their promoter (354):
Solyc02g081340.2, Solyc07g064780.1, OPR1, EZ1, Solyc03g095460.1, ABCB9, Solyc06g072510.2, Solyc09g065040.1, Solyc12g096190.1, Solyc03g111030.2, Solyc01g011180.1, Solyc11g013150.1, Solyc12g042300.1, Solyc07g032700.1, Solyc06g063230.2, Solyc07g053220.1, Solyc01g058320.2, Solyc06g076950.2, Solyc06g073570.2, Solyc02g079580.2, Solyc10g085950.1, Solyc05g041500.1, Solyc01g087030.2, Solyc01g058000.2, Solyc03g093820.1,
Solyc06g084370.1, Solyc07g021700.2, Solyc07g065240.1, Solyc10g085460.1, Solyc09g074780.2, Solyc12g019820.1, Solyc02g089570.2, Solyc02g085270.1, Solyc01g109330.2, Solyc02g092860.2, Solyc04g009370.2, Solyc08g079200.1, Solyc02g078550.2, Solyc06g072810.2, Solyc05g046380.1, Solyc08g006110.2, Solyc10g006590.1, Solyc05g016320.1, Solyc10g050790.1, Solyc03g005990.2, Solyc05g012170.1, Solyc09g008610.2, Solyc11g068630.1, Solyc01g007270.1, Solyc10g083130.1,
Solyc04g080260.2, Solyc09g018250.2, Solyc10g050630.1, Solyc04g005100.2, Solyc10g085990.1, Solyc08g016110.1, Solyc04g025430.1, Solyc03g116090.2, Solyc08g074730.1, Solyc12g095790.1, Solyc07g061820.1, Solyc08g082940.2, Solyc08g077910.2, Solyc01g066040.2, Solyc03g120420.2, Solyc06g009390.2, Solyc12g057030.1, Solyc01g080790.2, Solyc01g098690.2, Solyc08g078330.2, Solyc12g042900.1, Solyc07g017600.2, Solyc03g111010.2, Solyc11g020970.1, Solyc12g042780.1,
Solyc07g065480.2, Solyc07g065620.2, Solyc10g011980.2, Solyc02g077020.2, Solyc10g005080.2, CPT3, Solyc03g083770.1, Solyc01g108060.1, Solyc12g006270.1, Solyc11g033280.1, Solyc11g044430.1, Solyc02g088080.1, Solyc08g062270.1, Solyc12g019850.1, Solyc12g005430.1, Solyc08g079030.2, Solyc10g036750.1, Solyc08g083450.1, Solyc02g022880.1, Solyc11g070000.1, Solyc01g110160.2, Solyc03g046250.1, Solyc08g021840.1, Solyc01g060070.2, Solyc04g082590.2,
Solyc02g032290.1, Solyc02g065690.2, Solyc09g065000.2, Solyc08g078860.2, Solyc12g099890.1, Solyc05g015160.2, Solyc04g071960.2, Solyc06g007810.1, Solyc04g011660.1, Solyc07g049150.2, Solyc05g051310.1, Solyc07g038000.1, Solyc11g020080.1, Solyc05g055060.2, Solyc08g016250.1, Solyc06g064960.2, Solyc06g084460.2, Solyc00g304030.1, Solyc09g057930.1, Solyc12g096850.1, Solyc11g020660.1, Solyc06g007720.2, Solyc07g053340.2, Solyc06g059920.1, Solyc10g050060.1,
Solyc04g017650.2, Solyc04g016240.2, Solyc10g085730.1, Solyc08g068850.2, Solyc05g012590.2, Solyc02g005540.1, Solyc07g005360.2, Solyc05g054200.2, Solyc09g092750.2, Solyc02g063310.2, Solyc01g006600.1, Solyc03g019650.2, Solyc01g100240.2, Solyc06g060870.1, Solyc06g082770.2, Solyc06g053890.1, Solyc08g074430.1, Solyc11g042560.1, Solyc01g110320.2, Solyc09g098560.2, Solyc04g052920.1, Solyc07g041080.2, Solyc04g071480.1, Solyc01g097780.1, Solyc01g057200.2,
Solyc05g015790.1, Solyc08g016100.1, Solyc01g106140.1, Solyc09g065610.1, Solyc03g113290.2, Solyc09g014870.1, Solyc10g011940.1, Solyc07g021740.1, SFP6, Solyc08g016760.1, Solyc02g080910.2, Solyc04g072190.2, Solyc12g010480.1, Solyc07g048120.2, GLO2, Solyc05g005030.2, SEU1, Solyc07g066300.2, Solyc08g066710.1, Solyc01g074050.1, Solyc02g091820.1, Solyc06g072410.1, Solyc10g076440.1, Solyc11g006110.1, Solyc06g009190.2,
Solyc01g021620.1, Solyc07g062820.1, Solyc06g072860.1, Solyc08g077920.2, Solyc12g088950.1, Solyc01g013980.1, Solyc02g086380.1, Solyc12g039190.1, Solyc00g006590.1, Solyc01g067120.2, Solyc04g076280.2, Solyc09g042670.2, Solyc03g005670.2, Solyc10g019240.1, Solyc09g057860.1, Solyc05g010120.2, Solyc03g063450.1, Solyc01g010870.2, Solyc03g005080.2, TRM27/28b, Solyc12g049310.1, Solyc03g097420.2, Solyc04g071850.1, Solyc03g006050.2, ABCG45,
Solyc09g014910.2, Solyc03g115640.2, Solyc09g010690.2, Solyc09g063070.2, Solyc09g018190.1, Solyc05g009540.2, Solyc09g007770.2, Solyc05g051420.1, Solyc03g121680.1, Solyc08g007520.2, Solyc07g045500.1, Solyc01g005980.2, Solyc02g023980.2, Solyc09g092700.2, Solyc04g008310.1, Solyc07g043670.1, Solyc06g050670.1, Solyc00g005870.1, Solyc10g076840.1, Solyc01g056230.1, Solyc04g016130.2, Solyc03g083990.1, Solyc01g108070.2, Solyc09g007890.1, Solyc01g103470.2,
Solyc09g089510.2, Solyc12g089350.1, Solyc02g030140.1, Solyc11g016910.1, Solyc04g012090.1, Solyc01g087960.1, Solyc01g073670.2, Solyc02g050330.1, Solyc08g045840.1, Solyc11g005060.1, Q`a, Solyc04g005260.1, Solyc12g055870.1, Solyc11g020630.1, Solyc02g087780.2, Solyc10g047240.1, Solyc10g081990.1, Solyc07g043680.2, Rab11a, Solyc10g038100.1, Solyc02g005280.1, Solyc09g015890.2, Solyc07g053780.2, Solyc06g051070.1, Solyc07g064450.2,
Solyc11g009040.1, Solyc01g012690.1, Solyc01g105790.1, Solyc08g045640.2, Solyc01g100580.2, Solyc08g065160.2, Solyc05g012120.2, Solyc02g069050.1, Solyc03g111550.2, Solyc03g097470.2, Solyc01g109770.2, Solyc09g010060.2, Solyc07g052720.2, Solyc03g070440.2, Solyc08g067640.1, CHRDi, Solyc10g008000.1, Solyc12g098360.1, Solyc03g078710.1, COR413IM1, Solyc11g006440.1, Solyc07g062510.2, Solyc01g081350.1, Solyc01g105240.2, Solyc04g079640.2,
Solyc05g018700.2, Solyc10g009630.1, Solyc07g018410.1, Solyc08g006330.2, Solyc03g044200.2, Solyc02g070650.2, Solyc11g020220.1, Solyc06g065470.2, Solyc03g025810.2, Solyc12g055800.1, Solyc11g008200.1, Solyc02g069540.1, Solyc00g153680.1, Solyc02g077420.2, Solyc01g110530.2, Solyc01g104380.2, Solyc04g077020.2, Solyc08g061700.1, Solyc05g006970.2, Solyc07g055170.1, Solyc10g005410.2, Solyc06g007730.1, Solyc08g061000.2, Solyc07g047840.2, Solyc03g116110.2,
Solyc11g009000.1, Solyc10g076240.1, Solyc08g043170.2, Solyc09g008360.2, Solyc02g083330.1, Solyc04g071690.2, Solyc02g090580.2, Solyc03g080060.1, Solyc09g083080.2, Solyc01g107120.2, Solyc04g077500.2, Solyc04g078020.1, LAT52, Solyc06g066730.2, Solyc06g054410.2, Solyc12g096630.1, Solyc12g094690.1, Solyc10g012450.1, Solyc05g050170.1, Solyc09g089490.2, Solyc03g095730.2, Solyc09g075220.1, Solyc03g116330.2, Solyc02g083180.2, Solyc08g013790.1,
Solyc08g008270.2, Solyc07g055980.2, Solyc01g091450.2, Solyc01g057620.1, Solyc09g031970.2, Solyc12g087910.1, Solyc09g042750.2, Solyc06g071870.2, Solyc01g011430.2, Solyc06g064990.2, Solyc06g069280.2, Solyc11g069650.1, Solyc08g006400.1, Solyc05g055940.2, Solyc04g008630.2, Solyc07g006580.2, Solyc08g013920.2, Solyc05g041570.1, Solyc01g091030.2, Solyc06g072730.2, Solyc11g069970.1, Solyc10g076220.1, SGT1-1, Solyc09g010050.1, Solyc07g043710.2,
Solyc06g005690.1, Solyc01g010710.2, Solyc02g086450.1, Solyc01g067580.2
